MapMan bin: Coenzyme metabolism > iron-sulfur cluster assembly machinery > plastid-to-cytosol iron-sulfur cluster transfer
Species: Oryza sativa ssp. japonica
Database: MapMan bin assignment (PLAZA 5.0)
Identifier: 7.11.4
Parent bin: Coenzyme metabolism > iron-sulfur cluster assembly machinery
Child terms with annotated genes: Coenzyme metabolism > iron-sulfur cluster assembly machinery > plastid-to-cytosol iron-sulfur cluster transfer > transfer factor (NEET) (1)

Coenzyme metabolism > iron-sulfur cluster assembly machinery > plastid-to-cytosol iron-sulfur cluster transfer > transfer factor (NEET) (1):
- LOC4343177 (uncharacterized LOC4343177)
